Pentose phosphate pathway in Psychrobacillus glaciei PB01

Genome GCF_008973485.1 (Bacilli); 5 of 8 orthologous groups present.

- Pgl, 6-phosphogluconolactonase (COG0363; EC 3.1.1.31): PB01_RS07055 (WP_151699551.1, 232 aa)
- Rpe, Ribulose-5-phosphate 3-epimerase (COG0036; EC 5.1.3.1): PB01_RS06405 (WP_151699431.1, 222 aa)
- RpiB, Ribose 5-phosphate isomerase B (COG0698; EC 5.3.1.6): PB01_RS03355 (WP_151698878.1, 146 aa)
- TktA, Transketolase (COG0021; EC 2.2.1.1): PB01_RS07185 (WP_151699574.1, 666 aa)
- TalB, Transaldolase (COG0176; EC 2.2.1.2): PB01_RS03290 (WP_151698865.1, 215 aa)
Not found in this genome: Zwf (COG0364), Gnd (COG0362), RpiA (COG0120)
